MapMan bin: RNA processing > pre-mRNA splicing > spliceosome-associated non-snRNP factor activities
Species: Spirodela polyrhiza
Database: MapMan bin assignment (PLAZA 5.0)
Identifier: 16.2.6
Parent bin: RNA processing > pre-mRNA splicing
Child terms with annotated genes: RNA processing > pre-mRNA splicing > spliceosome-associated non-snRNP factor activities > splicing factor (SR30/34) (3); RNA processing > pre-mRNA splicing > spliceosome-associated non-snRNP factor activities > SMU splicing factor complex (2); RNA processing > pre-mRNA splicing > spliceosome-associated non-snRNP factor activities > splicing factor (SCL28/30/33) (4); RNA processing > pre-mRNA splicing > spliceosome-associated non-snRNP factor activities > splicing factor (RS31/40/41) (2); RNA processing > pre-mRNA splicing > spliceosome-associated non-snRNP factor activities > splicing factor (RSZ21/22) (3); RNA processing > pre-mRNA splicing > spliceosome-associated non-snRNP factor activities > splicing factor (RSZ32/33) (2); RNA processing > pre-mRNA splicing > spliceosome-associated non-snRNP factor activities > splicing factor (NSR) (3); RNA processing > pre-mRNA splicing > spliceosome-associated non-snRNP factor activities > splicing factor (PTB) (2); RNA processing > pre-mRNA splicing > spliceosome-associated non-snRNP factor activities > splicing regulatory kinase (PRP4K) (2); RNA processing > pre-mRNA splicing > spliceosome-associated non-snRNP factor activities > splicing factor (SLU7) (1)

RNA processing > pre-mRNA splicing > spliceosome-associated non-snRNP factor activities > splicing factor (SR30/34) (3):
- Spipo22G0013500
- Spipo6G0048100
- Spipo16G0023800

RNA processing > pre-mRNA splicing > spliceosome-associated non-snRNP factor activities > SMU splicing factor complex (2):
Spipo0G0033900 Spipo6G0031400

RNA processing > pre-mRNA splicing > spliceosome-associated non-snRNP factor activities > splicing factor (SCL28/30/33) (4):
- Spipo6G0071900
- Spipo3G0044500
- Spipo23G0016700
- Spipo2G0063400

RNA processing > pre-mRNA splicing > spliceosome-associated non-snRNP factor activities > splicing factor (RS31/40/41) (2):
- Spipo1G0101400
- Spipo1G0097700

RNA processing > pre-mRNA splicing > spliceosome-associated non-snRNP factor activities > splicing factor (RSZ21/22) (3):
Spipo10G0042000, Spipo12G0052000, Spipo28G0016100

RNA processing > pre-mRNA splicing > spliceosome-associated non-snRNP factor activities > splicing factor (RSZ32/33) (2):
Spipo23G0028700, Spipo23G0026000

RNA processing > pre-mRNA splicing > spliceosome-associated non-snRNP factor activities > splicing factor (NSR) (3):
- Spipo9G0039000
- Spipo1G0101600
- Spipo16G0009000

RNA processing > pre-mRNA splicing > spliceosome-associated non-snRNP factor activities > splicing factor (PTB) (2):
- Spipo20G0036900
- Spipo26G0015500

RNA processing > pre-mRNA splicing > spliceosome-associated non-snRNP factor activities > splicing regulatory kinase (PRP4K) (2):
- Spipo31G0005600
- Spipo31G0005900

RNA processing > pre-mRNA splicing > spliceosome-associated non-snRNP factor activities > splicing factor (SLU7) (1):
- Spipo1G0004500
